Organism: Sesamum indicum
Source: PlantRegMap
Method: promoter motif matches that lie in conserved elements or pass the FunTFBS conservation filter

Targets with a functional binding site (FunTFBS) (3):
LOC105163055, LOC105166165, LOC105167058

Targets with a motif in a conserved element (13):
atpE, LOC105156149, LOC105156329, LOC105156368, LOC105158057, LOC105158938, LOC105161284, LOC105162231, LOC105170626, LOC105173679, LOC105175664, LOC105175722, LOC105176094

Regulon: LOC105165198 targets
Product: uncharacterized LOC105165198
